NAD(+) biosynthesis in Allosphingosinicella deserti

Class: Cofactor biosynthesis. Proteins placed by automatic annotation (unreviewed entries).

Sub-pathway: iminoaspartate from L-aspartate (oxidase route)
Step 1 of 1: L-aspartate oxidase (EC 1.4.3.16). Genes: C7I55_04730 (A0A2P7QUH2)
  L-aspartate + O2 = iminosuccinate + H2O2 [RHEA:25876]

Sub-pathway: nicotinate D-ribonucleotide from nicotinate
Step 1 of 1: nicotinate phosphoribosyltransferase (EC 6.3.4.21). Genes: pncB (C7I55_22370, A0A2P7QH24)
  5-phospho-alpha-D-ribose 1-diphosphate + nicotinate + ATP + H2O = nicotinate beta-D-ribonucleotide + ADP + phosphate + diphosphate [RHEA:36163]

Sub-pathway: quinolinate from L-kynurenine
Step 2 of 3: kynureninase (EC 3.7.1.3). Genes: kynU (C7I55_23990, A0A2P7QGT7)
  L-kynurenine + H2O = anthranilate + L-alanine + H(+) [RHEA:16813]
  3-hydroxy-L-kynurenine + H2O = 3-hydroxyanthranilate + L-alanine + H(+) [RHEA:25143]

Sub-pathway: quinolinate from iminoaspartate
Step 1 of 1: quinolinate synthase (EC 2.5.1.72). Genes: nadA (C7I55_10655, A0A2P7QS13)
  iminosuccinate + dihydroxyacetone phosphate = quinolinate + phosphate + 2 H2O + H(+) [RHEA:25888]

Sub-pathway: nicotinate D-ribonucleotide from quinolinate
Step 1 of 1: nicotinate-nucleotide diphosphorylase (carboxylating) (EC 2.4.2.19). Genes: nadC (C7I55_10665, A0A2P7QS14)
  nicotinate beta-D-ribonucleotide + CO2 + diphosphate = quinolinate + 5-phospho-alpha-D-ribose 1-diphosphate + 2 H(+) [RHEA:12733]

Sub-pathway: deamido-NAD(+) from nicotinate D-ribonucleotide
Step 1 of 1: nicotinate-nucleotide adenylyltransferase (EC 2.7.7.18). Genes: nadD (C7I55_03190, A0A2P7R0A8)
  nicotinate beta-D-ribonucleotide + ATP + H(+) = deamido-NAD(+) + diphosphate [RHEA:22860]

Sub-pathway: NAD(+) from deamido-NAD(+) (L-Gln route)
Step 1 of 1: NAD(+) synthase (glutamine-hydrolyzing) (EC 6.3.5.1). Genes: nadE (C7I55_23515, A0A2P7QGF1)
  deamido-NAD(+) + L-glutamine + ATP + H2O = L-glutamate + AMP + diphosphate + NAD(+) + H(+) [RHEA:24384]
